EMBL GEMs Nitrosomonas cryotolerans ATCC 49181: Nucleotide Salvage Pathway
Organism: Nitrosomonas cryotolerans ATCC 49181
73 reactions and 50 genes.
The model file names no subsystems; reactions are grouped by the subsystem or pathway that their identifiers have in BiGG, VMH, KEGG or MetaCyc, so a group may be only a fragment of its pathway.

1. Adenylate kinase (ADK1), EC 2.7.4.3
   AMP + ATP <=> 2 ADP  (cytosol)
   Genes: WP_028461515.1

2. Adenylate cyclase (ADNCYC), EC 4.6.1.1
   ATP => CAMP + Diphosphate  (cytosol)
   Genes: WP_083399503.1

3. 3',5'-cyclic-nucleotide phosphodiesterase (PDE1), EC 3.1.4.53
   CAMP + H2O => AMP + H+  (cytosol)
   Genes: WP_028461248.1 or WP_028462330.1 or WP_074202481.1

4. ADPribose diphosphatase (ADPRDP), EC 3.6.1.13
   ADPribose + H2O => AMP + 2 H+ + Alpha-D-Ribose 5-phosphate  (cytosol)
   Genes: WP_028461009.1 or WP_051537568.1

5. Ap4A synthetase (AP4AS), EC 2.7.7
   2 ATP + H+ => P1,P4-Bis(5'-adenosyl) tetraphosphate + Diphosphate  (cytosol)
   Genes: WP_028460824.1

6. Ap4A hydrolase (AP4AH), EC 3.6.1.41
   P1,P4-Bis(5'-adenosyl) tetraphosphate + H2O => 2 ADP + 2 H+  (cytosol)
   Genes: WP_028461807.1

7. ATP amine hydrolysis (spontaneous) (ATPHs), EC 3.5.4.18
   ATP + H+ + H2O => ITP + Ammonium  (cytosol)
   Genes: none (spontaneous)

8. Adentylate kinase (ITP) (ADK4)
   AMP + ITP <=> ADP + IDP  (cytosol)

9. Nucleoside-triphosphatase (ITP) (NTP10), EC 3.6.1.5
   H2O + ITP => H+ + IDP + Phosphate  (cytosol)
   Genes: WP_083399522.1

10. Nucleoside triphosphate pyrophosphorylase (itp) (NTPP9), EC 3.6.1.8
   H2O + ITP => H+ + IMP + Diphosphate  (cytosol)
   Genes: WP_028460762.1

11. 5'-nucleotidase (IMP) (NTD11), EC 3.1.3.5
   H2O + IMP => Inosine + Phosphate  (cytosol)
   Genes: WP_028462136.1

12. Purine-nucleoside phosphorylase (Inosine) (PUNP5), EC 2.4.2.15
   Inosine + Phosphate <=> Hypoxanthine + Alpha-D-Ribose 1-phosphate  (cytosol)

13. Hypoxanthine phosphoribosyltransferase (Hypoxanthine) (HXPRT), EC 2.4.2.8
   Hypoxanthine + 5-Phospho-alpha-D-ribose 1-diphosphate => IMP + Diphosphate  (cytosol)
   Genes: WP_028461087.1

14. Purine-nucleoside phosphorylase (Deoxyinosine) (PUNP6), EC 2.4.2.4
   Deoxyinosine + Phosphate <=> 2-Deoxy-D-ribose 1-phosphate + Hypoxanthine  (cytosol)

15. Deoxyuridine phosphorylase (DURIPP), EC 2.4.2.4
   Deoxyuridine + Phosphate <=> 2-Deoxy-D-ribose 1-phosphate + Uracil  (cytosol)

16. Pyrimidine-nucleoside phosphorylase (uracil) (PYNP2r), EC 2.4.2.3
   Phosphate + Uridine <=> Alpha-D-Ribose 1-phosphate + Uracil  (cytosol)

17. Purine-nucleoside phosphorylase (Adenosine) (PUNP1), EC 2.4.2.1
   Adenosine + Phosphate <=> Adenine + Alpha-D-Ribose 1-phosphate  (cytosol)
   Genes: WP_051537535.1

18. Adenine phosphoribosyltransferase (ADPT), EC 2.4.2.8
   Adenine + 5-Phospho-alpha-D-ribose 1-diphosphate => AMP + Diphosphate  (cytosol)
   Genes: WP_028460495.1

19. Purine-nucleoside phosphorylase (Guanosine) (PUNP3), EC 2.4.2.15
   Guanosine + Phosphate <=> Guanine + Alpha-D-Ribose 1-phosphate  (cytosol)

20. Guanine phosphoribosyltransferase (GUAPRT), EC 2.4.2.8
   Guanine + 5-Phospho-alpha-D-ribose 1-diphosphate => GMP + Diphosphate  (cytosol)
   Genes: WP_028461087.1

21. Guanylate kinase (GMP:ATP) (GK1), EC 2.7.4.8
   ATP + GMP <=> ADP + GDP  (cytosol)
   Genes: WP_028460852.1

22. 5'-nucleotidase (GMP) (NTD9), EC 3.1.3.5
   GMP + H2O => Guanosine + Phosphate  (cytosol)
   Genes: WP_028462136.1

23. Uracil phosphoribosyltransferase (UPPRT), EC 2.4.2.9
   5-Phospho-alpha-D-ribose 1-diphosphate + Uracil => Diphosphate + UMP  (cytosol)
   Genes: WP_028461576.1

24. 5'-nucleotidase (UMP) (NTD2), EC 3.1.3.5
   H2O + UMP => Phosphate + Uridine  (cytosol)
   Genes: WP_028462136.1

25. UMP kinase (UMPK), EC 2.7.4.4
   ATP + UMP <=> ADP + UDP  (cytosol)
   Genes: WP_028460694.1 or WP_028461530.1

26. Cytosine deaminase (CSND), EC 3.5.4.1
   Cytosine + H+ + H2O => Ammonium + Uracil  (cytosol)
   Genes: WP_051537710.1

27. Cytidylate kinase (CMP) (CYTK1), EC 2.7.4.25
   ATP + CMP <=> ADP + CDP  (cytosol)
   Genes: WP_028460694.1 or WP_028461530.1

28. Nucleoside-diphosphate kinase (ATP:CDP) (NDPK3), EC 2.7.4.6
   ATP + CDP <=> ADP + CTP  (cytosol)
   Genes: WP_028460434.1

29. Nucleoside-triphosphatase (CTP) (NTP5), EC 3.6.1.5
   CTP + H2O => CDP + H+ + Phosphate  (cytosol)
   Genes: WP_083399522.1

30. Ribonucleoside-diphosphate reductase (CDP) (RNDR3), EC 1.17.4.1
   CDP + Reduced thioredoxin => DCDP + H2O + Oxidized thioredoxin  (cytosol)
   Genes: WP_028460838.1 or WP_028462048.1 or (WP_028460449.1 and WP_074202663.1)

31. Cytidylate kinase (dCMP) (CYTK2), EC 2.7.4.25
   ATP + DCMP <=> ADP + DCDP  (cytosol)
   Genes: WP_028460694.1 or WP_028461530.1

32. Nucleoside-diphosphate kinase (ATP:dCDP) (NDPK7), EC 2.7.4.6
   ATP + DCDP <=> ADP + DCTP  (cytosol)
   Genes: WP_028460434.1

33. DCTP deaminase (DCTPD), EC 3.5.4.13
   DCTP + H+ + H2O => DUTP + Ammonium  (cytosol)
   Genes: WP_028460484.1

34. DUTP diphosphatase (DUTPDP), EC 3.6.1.23
   DUTP + H2O => DUMP + H+ + Diphosphate  (cytosol)
   Genes: WP_028460983.1

35. 5'-nucleotidase (dUMP) (NTD1), EC 3.1.3.89
   DUMP + H2O => Deoxyuridine + Phosphate  (cytosol)
   Genes: WP_028462136.1

36. Deoxyuridine kinase (ATP:Deoxyuridine) (DURIK1), EC 2.7.1.21
   ATP + Deoxyuridine => ADP + DUMP + H+  (cytosol)

37. Thymidylate synthase (TMDS), EC 2.1.1.45
   DUMP + 5,10-Methylenetetrahydrofolate => 7,8-Dihydrofolate + DTMP  (cytosol)
   Genes: WP_028460479.1 or WP_028461190.1

38. DTMP kinase (DTMPK), EC 2.7.4.9
   ATP + DTMP <=> ADP + DTDP  (cytosol)
   Genes: WP_028460537.1

39. Nucleoside-diphosphate kinase (ATP:dTDP) (NDPK4), EC 2.7.4.6
   ATP + DTDP <=> ADP + DTTP  (cytosol)
   Genes: WP_028460434.1

40. 5'-nucleotidase (dTMP) (NTD5), EC 3.1.3.89
   DTMP + H2O => Phosphate + Thymidine  (cytosol)
   Genes: WP_028462136.1

41. Thymidine kinase (ATP:thymidine) (TMDK1), EC 2.7.1.21
   ATP + Thymidine => ADP + DTMP + H+  (cytosol)

42. Uridylate kinase (dUMP) (URIDK2r), EC 2.7.4.9
   ATP + DUMP <=> ADP + DUDP  (cytosol)
   Genes: WP_028460537.1 or WP_028461530.1

43. Nucleoside-diphosphate kinase (ATP:dUDP) (NDPK6), EC 2.7.4.6
   ATP + DUDP <=> ADP + DUTP  (cytosol)
   Genes: WP_028460434.1

44. Nucleoside triphosphate pyrophosphorylase (dctp) (NTPP3), EC 3.6.1.65
   DCTP + H2O => DCMP + H+ + Diphosphate  (cytosol)
   Genes: WP_028462257.1

45. 5'-nucleotidase (dCMP) (NTD3), EC 3.1.3.89
   DCMP + H2O => Deoxycytidine + Phosphate  (cytosol)
   Genes: WP_028462136.1

46. Nucleoside triphosphate pyrophosphorylase (ctp) (NTPP4), EC 3.6.1.8
   CTP + H2O => CMP + H+ + Diphosphate  (cytosol)
   Genes: WP_028462257.1

47. Deoxyguanylate kinase (dGMP:ATP) (DGK1), EC 2.7.4.8
   ATP + DGMP <=> ADP + DGDP  (cytosol)
   Genes: WP_028460852.1

48. Nucleoside-diphosphate kinase (ATP:dGDP) (NDPK5), EC 2.7.4.6
   ATP + DGDP <=> ADP + DGTP  (cytosol)
   Genes: WP_028460434.1

49. Nucleoside triphosphate tripolyhydrolase (NTPTP1), EC 3.1.5.1
   DGTP + H2O => Deoxyguanosine + Inorganic triphosphate  (cytosol)
   Genes: WP_028461192.1

50. Diguanylate cyclase (DGUNC)
   2 GTP => 2 Diphosphate + Cyclic diguanosine monophosphate  (cytosol)
   Genes: WP_028460462.1 or WP_028460708.1 or WP_028460858.1 or WP_028460977.1 or WP_028461248.1 or WP_028461481.1 or WP_028461631.1 or WP_028461632.1 or WP_028461966.1 or WP_036572583.1 or WP_051537581.1 or WP_051537766.1 or WP_074202549.1 or WP_083399543.1

51. GTP amine hydrolysis (spontaneous) (GTPHs)
   GTP + H+ + H2O => Ammonium + XTP  (cytosol)
   Genes: none (spontaneous)

52. Nucleoside triphosphate pyrophosphorylase (xtp) (NTPP11), EC 3.6.1.66
   H2O + XTP => H+ + Diphosphate + Xanthosine 5'-phosphate  (cytosol)
   Genes: WP_028460762.1

53. 5'-nucleotidase (XMP) (NTD10), EC 3.1.3.5
   H2O + Xanthosine 5'-phosphate => Phosphate + Xanthosine  (cytosol)
   Genes: WP_028462136.1

54. Linear diguanylate phosphodiesterase (LDGUNPD)
   H2O + 5-Phosphoguanylyl(3->5)guanosine => 2 GMP + H+  (cytosol)

55. Nucleoside-diphosphate kinase (ATP:GDP) (NDPK1), EC 2.7.4.6
   ATP + GDP <=> ADP + GTP  (cytosol)
   Genes: WP_028460434.1

56. Nucleoside-diphosphate kinase (ATP:UDP) (NDPK2), EC 2.7.4.6
   ATP + UDP <=> ADP + UTP  (cytosol)
   Genes: WP_028460434.1

57. Nicotinate-nucleotide adenylyltransferase (NNATr), EC 2.7.7.18
   ATP + H+ + Nicotinate D-ribonucleotide <=> Deamino-NAD+ + Diphosphate  (cytosol)
   Genes: WP_028460522.1

58. 5'-nucleotidase (dIMP) (NTD12)
   DIMP + H2O => Deoxyinosine + Phosphate  (cytosol)
   Genes: WP_028462136.1

59. 5'-nucleotidase (CMP) (NTD4), EC 3.1.3.91
   CMP + H2O => Cytidine + Phosphate  (cytosol)
   Genes: WP_028462136.1

60. Cytidine kinase (GTP) (CYTDK2), EC 2.7.1.48
   Cytidine + GTP => CMP + GDP + H+  (cytosol)

61. 5'-nucleotidase (AMP) (NTD7), EC 3.1.3.5
   AMP + H2O => Adenosine + Phosphate  (cytosol)
   Genes: WP_028462136.1

62. Adenosine deaminase (ADA), EC 3.5.4.4
   Adenosine + H+ + H2O => Inosine + Ammonium  (cytosol)
   Genes: WP_036574057.1

63. Adenosine kinase (ADNK1), EC 2.7.1.74
   Adenosine + ATP => ADP + AMP + H+  (cytosol)
   Genes: WP_028461815.1

64. 5'-nucleotidase (dGMP) (NTD8), EC 3.1.3.89
   DGMP + H2O => Deoxyguanosine + Phosphate  (cytosol)
   Genes: WP_028462136.1

65. Nucleoside-triphosphatase (GTP) (NTP3), EC 3.6.5.6
   GTP + H2O => GDP + H+ + Phosphate  (cytosol)
   Genes: WP_083399522.1

66. Ribonucleoside-diphosphate reductase (ADP) (RNDR1), EC 1.17.4.1
   ADP + Reduced thioredoxin => DADP + H2O + Oxidized thioredoxin  (cytosol)
   Genes: WP_028460838.1 or WP_028462048.1 or (WP_028460449.1 and WP_074202663.1)

67. Deoxyadenylate kinase (DADK), EC 2.7.4.3
   ATP + DAMP <=> ADP + DADP  (cytosol)
   Genes: WP_028461515.1 or WP_028461564.1

68. Nucleoside-diphosphate kinase (ATP:dADP) (NDPK8), EC 2.7.4.6
   ATP + DADP <=> ADP + DATP  (cytosol)
   Genes: WP_028460434.1

69. Nucleoside triphosphate pyrophosphorylase (datp) (NTPP5), EC 3.6.1.19
   DATP + H2O => DAMP + H+ + Diphosphate  (cytosol)
   Genes: WP_036573616.1

70. 5'-nucleotidase (dAMP) (NTD6), EC 3.1.3.89
   DAMP + H2O => Deoxyadenosine + Phosphate  (cytosol)
   Genes: WP_028462136.1

71. Deoxyadenosine deaminase (DADA), EC 3.5.4.4
   Deoxyadenosine + H+ + H2O => Deoxyinosine + Ammonium  (cytosol)
   Genes: WP_036574057.1

72. Ribonucleoside-diphosphate reductase (GDP) (RNDR2), EC 1.17.4.1
   GDP + Reduced thioredoxin => DGDP + H2O + Oxidized thioredoxin  (cytosol)
   Genes: WP_028460838.1 or WP_028462048.1 or (WP_028460449.1 and WP_074202663.1)

73. Ribonucleoside-diphosphate reductase (UDP) (RNDR4), EC 1.17.4.1
   Reduced thioredoxin + UDP => DUDP + H2O + Oxidized thioredoxin  (cytosol)
   Genes: WP_028460838.1 or WP_028462048.1 or (WP_028460449.1 and WP_074202663.1)